Organism: Coffea canephora
Source: MapMan bin assignment (PLAZA 5.0)

Genes assigned to this bin (1):
- Cc04_g06080

MapMan bin: Vesicle trafficking > post-Golgi trafficking > vesicle tethering > RAB-GTPase membrane association > RAB-GTPase geranylgeranyltransferase (RGT) complex > subunit beta
Identifier: 22.3.4.4.1.2
Parent bin: Vesicle trafficking > post-Golgi trafficking > vesicle tethering > RAB-GTPase membrane association > RAB-GTPase geranylgeranyltransferase (RGT) complex
